One subsystem of AGORA2 Shigella dysenteriae Sd197, a genome-scale metabolic model of Shigella dysenteriae Sd197, version 2.01: 3 reactions and 6 genes.

1. Superoxide Dismutase, EC 1.15.1.1
   2 proton + 2 superoxide => Hydrogen peroxide + O2  (cytosol)
   Genes: g.231.peg.3846 or g.231.peg.1349 or g.231.peg.1805

2. hydrogen peroxide reductase (thioredoxin), EC 1.11.1.7
   Hydrogen peroxide + Reduced thioredoxin => 2 Water + Oxidized thioredoxin  (cytosol)
   Genes: g.231.peg.4912

3. Hydrogen-Peroxide:Hydrogen-Peroxide Oxidoreductase Ec:1.11.1.6
   2 Hydrogen peroxide => 2 Water + O2  (cytosol)
   Genes: (g.231.peg.3437 or g.231.peg.3239) or (g.231.peg.3239 or g.231.peg.3437)

Subsystem: ROS detoxification